Organism: Aeoliella mucimassa. Proteins placed by automatic annotation (unreviewed entries).

Sub-pathway: CoA from (R)-pantothenate
Step 1 of 5: pantothenate kinase (EC 2.7.1.33). Genes: coaX (Pan181_00720, A0A518AGQ6)
  (R)-pantothenate + ATP = (R)-4'-phosphopantothenate + ADP + H(+) [RHEA:16373]
Step 4 of 5: pantetheine-phosphate adenylyltransferase (EC 2.7.7.3). Genes: coaD (Pan181_20310, A0A518AM91)
  (R)-4'-phosphopantetheine + ATP + H(+) = 3'-dephospho-CoA + diphosphate [RHEA:19801]
Step 5 of 5: dephospho-CoA kinase (EC 2.7.1.24). Genes: coaE (Pan181_26130, A0A518ANV4)
  3'-dephospho-CoA + ATP = ADP + CoA + H(+) [RHEA:18245]

Pathway: coenzyme A biosynthesis (cofactor biosynthesis) in Aeoliella mucimassa.
